L-arginine degradation via AST pathway in Terasakiispira papahanaumokuakeensis

Class: Amino-acid degradation. Proteins placed by automatic annotation (unreviewed entries).

Sub-pathway: L-glutamate and succinate from L-arginine
Step 2 of 5: N-succinylarginine dihydrolase (EC 3.5.3.23). Genes: astB (BFW38_03890, A0A1E2V727)
  N(2)-succinyl-L-arginine + 2 H2O + 2 H(+) = N(2)-succinyl-L-ornithine + 2 NH4(+) + CO2 [RHEA:19533]
Step 4 of 5: succinylglutamate-semialdehyde dehydrogenase (EC 1.2.1.71). Genes: astD (BFW38_03885, A0A1E2V756), astD (BFW38_13280, A0A1E2VBL5)
  N-succinyl-L-glutamate 5-semialdehyde + NAD(+) + H2O = N-succinyl-L-glutamate + NADH + 2 H(+) [RHEA:10812]
Step 5 of 5: succinylglutamate desuccinylase (EC 3.5.1.96). Genes: astE (BFW38_03860, A0A1E2V7I1), astE (BFW38_13240, A0A1E2VBM3)
  N-succinyl-L-glutamate + H2O = L-glutamate + succinate [RHEA:15169]
